Protein modification > glycosylation > N-linked glycosylation > dolichol-phosphate-linked oligosaccharide precursor assembly > ALG13-ALG14 UDP-N-acetylglucosamine transferase heterodimer > catalytic component ALG13
Dioscorea dumetorum, MapMan bin assignment (PLAZA 5.0)

Identifier: 18.1.1.4.2.1
Parent bin: Protein modification > glycosylation > N-linked glycosylation > dolichol-phosphate-linked oligosaccharide precursor assembly > ALG13-ALG14 UDP-N-acetylglucosamine transferase heterodimer

Genes assigned to this bin (1):
- DDU506G0155
